Riboflavin biosynthesis in Natronorubrum tibetense GA33

Class: Cofactor biosynthesis. Proteins placed by automatic annotation (unreviewed entries).

Sub-pathway: 2-hydroxy-3-oxobutyl phosphate from D-ribulose 5-phosphate
Step 1 of 1: 3,4-dihydroxy-2-butanone-4-phosphate synthase (EC 4.1.99.12). Genes: C496_12839 (L9VSP0)
  D-ribulose 5-phosphate = (2S)-2-hydroxy-3-oxobutyl phosphate + formate + H(+) [RHEA:18457]

Not placed at a step:
Member: 2,5-diamino-6-(ribosylamino)-4(3H)-pyrimidinone 5'-phosphate reductase (EC 1.1.1.302). Genes: C496_15222 (L9VPT0)
  2,5-diamino-6-(1-D-ribitylamino)pyrimidin-4(3H)-one 5'-phosphate + NAD(+) = 2,5-diamino-6-(1-D-ribosylamino)pyrimidin-4(3H)-one 5'-phosphate + NADH + H(+) [RHEA:27274]
  2,5-diamino-6-(1-D-ribitylamino)pyrimidin-4(3H)-one 5'-phosphate + NADP(+) = 2,5-diamino-6-(1-D-ribosylamino)pyrimidin-4(3H)-one 5'-phosphate + NADPH + H(+) [RHEA:27278]
